Pathway: Bacterial chemotaxis - Serratia rhizosphaerae
KEGG pathway srhz02030
Organism: Serratia rhizosphaerae (Prokaryotes > Bacteria > Enterobacteria > Serratia)
Derived from the reference map by orthology, which does not show that the pathway is active here.
Class: Cellular Processes > Cell motility

Chemotaxis is the process by which cells sense chemical gradients in their environment and then move towards more favorable conditions. In chemotaxis, events at the receptors control autophosphorylation of the CheA histidine kinase, and the phosphohistidine is the substrate for the response regulator CheY, which catalyzes the transfer of the phosphoryl group to a conserved aspartate. The resulting CheY-P can interact with the switch mechanism in the motor. This interaction causes a change in behavior, such as in direction or speed of rotation of flagella.

## Interactions and regulation (reference wiring, genes placed by orthology)
* Key: -> activation, -| inhibition, => induced expression, =| repressed expression, --- binding, -+- dissociation, ..> indirect effect, -/- lost interaction, ... state change.
* cheA -> cheY; FO014_19450 [cheB] (phosphorylation)
* FO014_19450 [cheB] -> FO014_03555 [mcp] group (FO014_03555 [mcp], FO014_08090 [tsr], FO014_19435 [tsr], FO014_09775 [tar], FO014_19440 [tap]) (demethylation, inhibition)
* FO014_03555 [mcp] group -> the complex of cheW + cheA
* cheY ..> the complex of fliN + fliM + fliG
* the complex of fliN + fliM + fliG ..> the complex of motA + motB
* cheR -> FO014_03555 [mcp] group (methylation, inhibition)
* cheZ -| cheY (dephosphorylation)
* fliN -| cheY (dephosphorylation)
* Maltose -> malE
* malE -> FO014_09775 [tar]
* FO014_09775 [tar] -> the complex of cheW + cheA
* D-Ribose -> rbsB
* Dipeptide -> FO014_07230 [dppA]/FO014_09415 [dppA]
* FO014_07230 [dppA]/FO014_09415 [dppA] -> FO014_19440 [tap]
* FO014_19440 [tap] -> the complex of cheW + cheA
* Serine -> FO014_08090 [tsr]/FO014_19435 [tsr]
* FO014_08090 [tsr]/FO014_19435 [tsr] -> the complex of cheW + cheA
* L-Aspartate -> FO014_09775 [tar]

## Genes
* FO014_03555: HAMP domain-containing protein [K03406]
* FO014_08090: HAMP domain-containing protein [K05874]
* FO014_19435: HAMP domain-containing protein [K05874]
* FO014_09775: HAMP domain-containing protein [K05875]
* FO014_19440: HAMP domain-containing protein [K05877]
* malE (FO014_12015): maltose/maltodextrin ABC transporter substrate-binding protein MalE [K10108]
* rbsB (FO014_10180): ribose ABC transporter substrate-binding protein RbsB [K10439]
* FO014_07230: ABC transporter substrate-binding protein [K12368]
* FO014_09415: ABC transporter substrate-binding protein [K12368]
* cheA (FO014_19425): chemotaxis protein CheA [K03407; EC 2.7.13.3]
* cheW (FO014_19430): chemotaxis protein CheW [K03408]
* cheY (FO014_19455): chemotaxis protein CheY [K03413]
* cheZ (FO014_19460): protein phosphatase CheZ [K03414]
* FO014_19450: chemotaxis response regulator protein-glutamate methylesterase [K03412; EC 3.1.1.61, 3.5.1.44]
* cheR (FO014_19445): protein-glutamate O-methyltransferase CheR [K00575; EC 2.1.1.80]
* fliG (FO014_19615): flagellar motor switch protein FliG [K02410]
* fliM (FO014_19585): flagellar motor switch protein FliM [K02416]
* fliN (FO014_19580): flagellar motor switch protein FliN [K02417]
* motA (FO014_19415): flagellar motor stator protein MotA [K02556]
* motB (FO014_19420): flagellar motor protein MotB [K02557]
